Histidine metabolism - Natronosalvus halobius
KEGG pathway halv00340
Organism: Natronosalvus halobius (Prokaryotes > Archaea > Methanobacteriota > Natronosalvus)
The steps and any description are KEGG's general ones. This genome's genes are matched to them by orthology.
Class: Metabolism > Amino acid metabolism

Histidine degradation, histidine => N-formiminoglutamate => glutamate (module M00045, complete in this genome):
Step 1: L-Histidine => Urocanate. L-Histidine <=> Urocanate + Ammonia (R01168, EC 4.3.1.3). Catalysed by histidine ammonia-lyase: hutH (NGM15_03185).
Step 2: Urocanate => 4-Imidazolone-5-propanoate. 4-Imidazolone-5-propanoate <=> Urocanate + H2O (R02914, EC 4.2.1.49). Catalysed by urocanate hydratase: hutU (NGM15_03205).
Step 3: 4-Imidazolone-5-propanoate => N-Formimino-L-glutamate. 4-Imidazolone-5-propanoate + H2O <=> N-Formimino-L-glutamate (R02288, EC 3.5.2.7). Catalysed by imidazolonepropionase: hutI (NGM15_03195).
Step 4: N-Formimino-L-glutamate => N-Formyl-L-glutamate. Reaction R02286. No gene is listed for this step.
Step 5: N-Formyl-L-glutamate => L-Glutamate. Reaction R00525. No gene is listed for this step.
* Alternative to steps 4-5: N-Formimino-L-glutamate => L-Glutamate. N-Formimino-L-glutamate + H2O <=> L-Glutamate + Formamide (R02285, EC 3.5.3.8). Catalysed by formiminoglutamase: hutG (NGM15_03200).

Histidine biosynthesis, PRPP => histidine (module M00026, partly present):
Step 1: 5-Phospho-alpha-D-ribose 1-diphosphate <=> 1-(5-Phospho-D-ribosyl)-ATP. 1-(5-Phospho-D-ribosyl)-ATP + Diphosphate <=> ATP + 5-Phospho-alpha-D-ribose 1-diphosphate (R01071, EC 2.4.2.17). Catalysed by ATP phosphoribosyltransferase: hisG (NGM15_14470).
Step 2: 1-(5-Phospho-D-ribosyl)-ATP => Phosphoribosyl-AMP. 1-(5-Phospho-D-ribosyl)-ATP + H2O <=> Phosphoribosyl-AMP + Diphosphate (R04035, EC 3.6.1.31). Catalysed by phosphoribosyl-ATP pyrophosphohydrolase: hisE (NGM15_10685).
Step 3: Phosphoribosyl-AMP => 5-(5-Phospho-D-ribosylaminoformimino)-1-(5-phosphoribosyl)-imidazole-4-carboxamide. Phosphoribosyl-AMP + H2O <=> 5-(5-Phospho-D-ribosylaminoformimino)-1-(5-phosphoribosyl)-imidazole-4-carboxamide (R04037, EC 3.5.4.19). Catalysed by phosphoribosyl-AMP cyclohydrolase: hisI (NGM15_10175).
Step 4: 5-(5-Phospho-D-ribosylaminoformimino)-1-(5-phosphoribosyl)-imidazole-4-carboxamide <=> N-(5'-Phospho-D-1'-ribulosylformimino)-5-amino-1-(5''-phospho-D-ribosyl)-4-imidazolecarboxamide (R04640, EC 5.3.1.16). Catalysed by phosphoribosylformimino-5-aminoimidazole carboxamide ribotide isomerase: hisA (NGM15_10975).
Step 5: N-(5'-Phospho-D-1'-ribulosylformimino)-5-amino-1-(5''-phospho-D-ribosyl)-4-imidazolecarboxamide => D-erythro-1-(Imidazol-4-yl)glycerol 3-phosphate. N-(5'-Phospho-D-1'-ribulosylformimino)-5-amino-1-(5''-phospho-D-ribosyl)-4-imidazolecarboxamide + L-Glutamine <=> D-erythro-1-(Imidazol-4-yl)glycerol 3-phosphate + 1-(5'-Phosphoribosyl)-5-amino-4-imidazolecarboxamide + L-Glutamate (R04558, EC 4.3.2.10). Catalysed by imidazole glycerol-phosphate synthase subunit HisF: hisF (NGM15_06180); imidazole glycerol-phosphate synthase subunit HisH: hisH (NGM15_09065).
Step 6: D-erythro-1-(Imidazol-4-yl)glycerol 3-phosphate => 3-(Imidazol-4-yl)-2-oxopropyl phosphate. D-erythro-1-(Imidazol-4-yl)glycerol 3-phosphate <=> 3-(Imidazol-4-yl)-2-oxopropyl phosphate + H2O (R03457, EC 4.2.1.19). Catalysed by imidazoleglycerol-phosphate dehydratase: hisB (NGM15_10985).
Step 7: 3-(Imidazol-4-yl)-2-oxopropyl phosphate <=> L-Histidinol phosphate. L-Histidinol phosphate + 2-Oxoglutarate <=> 3-(Imidazol-4-yl)-2-oxopropyl phosphate + L-Glutamate (R03243, EC 2.6.1.9). Catalysed by histidinol-phosphate aminotransferase: hisC (NGM15_05565).
Step 8: L-Histidinol phosphate => L-Histidinol. Reaction R03013. No gene is listed for this step.
Step 9: L-Histidinol => L-Histidinal. L-Histidinol + NAD+ <=> L-Histidinal + NADH + H+ (R03012, EC 1.1.1.23). Catalysed by histidinol dehydrogenase: hisD (NGM15_05805).
Step 10: L-Histidinal => L-Histidine. L-Histidinal + H2O + NAD+ <=> L-Histidine + NADH + H+ (R01163, EC 1.1.1.23). Catalysed by histidinol dehydrogenase: hisD.

Further reactions:
* Imidazole-4-acetaldehyde => Imidazole-4-acetate. Imidazole-4-acetaldehyde + NAD+ + H2O <=> Imidazole-4-acetate + NADH + H+ (R04065, EC 1.2.1.3). Catalysed by aldehyde dehydrogenase (NAD+): NGM15_04825, NGM15_08515.

Modules complete in this genome:
* Histidine degradation, histidine => N-formiminoglutamate => glutamate (M00045)
